One subsystem of EMBL GEMs Xenorhabdus cabanillasii JM26, a genome-scale metabolic model of Xenorhabdus cabanillasii JM26: 6 reactions and 2 genes.
The model file names no subsystems; reactions are grouped by the subsystem or pathway that their identifiers have in BiGG, VMH, KEGG or MetaCyc, so a group may be only a fragment of its pathway.

- Dopamine + H2O + O2 -> 3,4-Dihydroxyphenylacetaldehyde + Hydrogen peroxide + Ammonium in the periplasm. 4-(2-Aminoethyl)-1,2-benzenediol:oxygen oxidoreductase(deaminating)(flavin-containing) (EC 1.4.99.4), no gene assigned.
- Cyanate + 3 H+ + Bicarbonate -> 2 CO2 + Ammonium in the cytosol. Cyanate aminohydrolase (EC 4.2.1.104), encoded by WP_038266953.1.
- NADH + 2 Nitric oxide + 2 O2 -> H+ + NAD+ + 2 Nitrate in the cytosol. Nitric oxide dioxygenase (EC 1.14.12.17), encoded by WP_038267832.1.
- NADPH + 2 Nitric oxide + 2 O2 -> H+ + NADP+ + 2 Nitrate in the cytosol. Nitric oxide dioxygenase (EC 1.14.12.17), encoded by WP_038267832.1.
- H2O + O2 + Phenethylamine -> Hydrogen peroxide + Ammonium + Phenylacetaldehyde in the periplasm. Phenethylamine oxidase (EC 1.4.3.6), no gene assigned.
- H2O + O2 + Tyramine -> 4-Hydroxyphenylacetaldehyde + Hydrogen peroxide + Ammonium in the periplasm. Tyramine:oxygen oxidoreductase(deaminating)(flavin-containing) (periplasm) (EC 1.4.99.4), no gene assigned.

Genes: WP_038266953.1, WP_038267832.1

Subsystem: Nitrogen metabolism